# Protein homeostasis > ubiquitin-proteasome system > ubiquitin-fold protein conjugation > UFM conjugation > ubiquitin-fold protein (UFM)

Organism: Vanilla planifolia
Source: MapMan bin assignment (PLAZA 5.0)

Genes assigned to this bin (1):
- HPP92_028057

Identifier: 19.2.2.6.1
Parent bin: Protein homeostasis > ubiquitin-proteasome system > ubiquitin-fold protein conjugation > UFM conjugation
